Organism: Dichomitus squalens. Proteins placed by automatic annotation (unreviewed entries).

Sub-pathway: L-homoserine from L-aspartate
Step 2 of 3: aspartate-semialdehyde dehydrogenase (EC 1.2.1.11). Genes: BD310DRAFT_878646 (A0A4Q9PVZ3)
  L-aspartate 4-semialdehyde + phosphate + NADP(+) = 4-phospho-L-aspartate + NADPH + H(+) [RHEA:24284]
Step 3 of 3: homoserine dehydrogenase (EC 1.1.1.3). Genes: BD310DRAFT_982130 (A0A4Q9PGA7)
  L-homoserine + NADP(+) = L-aspartate 4-semialdehyde + NADPH + H(+) [RHEA:15761]

Not placed at a step:
Other members. Genes: BD310DRAFT_459650 (A0A4Q9NZD7)

Pathway: L-methionine biosynthesis via de novo pathway (amino-acid biosynthesis) in Dichomitus squalens.
